Entner-Doudoroff pathway in Diaphorobacter ruginosibacter

Class: Carbohydrate metabolism. Proteins placed by automatic annotation (unreviewed entries).

Member: phosphogluconate dehydratase (EC 4.2.1.12). Genes: edd (H9K76_11045, A0A7G9RUI8)
  6-phospho-D-gluconate = 2-dehydro-3-deoxy-6-phospho-D-gluconate + H2O [RHEA:17277]
